Organism: Carica papaya
Source: MapMan bin assignment (PLAZA 5.0)

Genes assigned to this bin (1):
- Cpa.g.sc53.138

MapMan bin: RNA processing > pre-mRNA splicing > U12-type-intron-specific minor spliceosome > U11/U12 small nuclear ribonucleoprotein particle (snRNP) > RNA chaperone (U11/U12-31K)
Identifier: 16.2.4.2.3
Parent bin: RNA processing > pre-mRNA splicing > U12-type-intron-specific minor spliceosome > U11/U12 small nuclear ribonucleoprotein particle (snRNP)
